Dimethylallyl diphosphate biosynthesis in Thermosulfurimonas marina

Class: Isoprenoid biosynthesis. Proteins placed by automatic annotation (unreviewed entries).

Sub-pathway: dimethylallyl diphosphate from (2E)-4-hydroxy-3-methylbutenyl diphosphate
Step 1 of 1: 4-hydroxy-3-methylbut-2-enyl diphosphate reductase (EC 1.17.7.4). Genes: ispH (FVE67_01660, A0A6H1WQZ5)
  isopentenyl diphosphate + 2 oxidized [2Fe-2S]-[ferredoxin] + H2O = (2E)-4-hydroxy-3-methylbut-2-enyl diphosphate + 2 reduced [2Fe-2S]-[ferredoxin] + 2 H(+) [RHEA:24488]
  dimethylallyl diphosphate + 2 oxidized [2Fe-2S]-[ferredoxin] + H2O = (2E)-4-hydroxy-3-methylbut-2-enyl diphosphate + 2 reduced [2Fe-2S]-[ferredoxin] + 2 H(+) [RHEA:24825]
